Urea cycle in Pseudorhodobacter turbinis

Class: Nitrogen metabolism. Proteins placed by automatic annotation (unreviewed entries).

Sub-pathway: L-ornithine and urea from L-arginine
Step 1 of 1: arginase (EC 3.5.3.1). Genes: rocF (EOK75_13895, A0A4P8EJ82)
  L-arginine + H2O = urea + L-ornithine [RHEA:20569]
